Path2Models BMID000000141562: Lipoic acid metabolism
Organism: Burkholderia sp. (strain CCGE1003)
5 reactions and 3 genes.
The model assigns no subsystems; reactions are grouped by the KEGG pathway of their KEGG reaction, so a group may be only a fragment of its pathway. Arrows are two-way because the pipeline did not curate directions.

- 2 5'-deoxyadenosine + 2 L-methionine zwitterion + a [lipoyl-carrier protein] N6-lipoyl-L-lysine ⇌ 2 S-adenosyl-L-methionine + Protein N6-(octanoyl)lysine + 2 a sulfur acceptor in the intracellular. protein N6-(octanoyl)lysine:sulfur sulfurtransferase (EC 2.8.1.8), encoded by BC1003_0243.
- apoprotein + octanoyl-[acyl-carrier protein] ⇌ Protein N6-(octanoyl)lysine + holo-[acyl-carrier protein] in the intracellular. octanoyl-[acp]:protein N6-octanoyltransferase (EC 2.3.1.181), encoded by BC1003_0242.
- holo-[acyl-carrier protein] + a [lipoyl-carrier protein] N6-lipoyl-L-lysine ⇌ Lipoyl-[acp] + apoprotein in the intracellular. lipoyl-[acp]:protein N6-lipoyltransferase (EC 2.3.1.181), encoded by BC1003_0242.
- 2 5'-deoxyadenosine + 2 L-methionine zwitterion + Lipoyl-[acp] ⇌ 2 S-adenosyl-L-methionine + 2 a sulfur acceptor + octanoyl-[acyl-carrier protein] in the intracellular. octanoyl-[acp]:sulfur sulfurtransferase (EC 2.8.1.8), encoded by BC1003_0243.
- H(+) + lipoate + ATP ⇌ diphosphate(3-) + lipoyl-AMP(1-) in the intracellular. ATP:lipoate adenylyltransferase (EC 2.7.7.63), encoded by MetaCyc_GBXV_2120_MONOMER.